Organism: Zea mays CML247
Source: MaizeGDB_E2P2_CML247 E2P2 pathway table (computationally predicted pathway/genome database)

Reactions in order:
1. L-aspartate + 2-oxoglutarate <=> oxaloacetate + L-glutamate (EC 2.6.1.1)
   enzyme: aspartate transaminase, encoded by Zm00023ab150390, Zm00023ab156590, Zm00023ab246230, Zm00023ab265480, Zm00023ab359210

Genes (5): Zm00023ab150390, Zm00023ab156590, Zm00023ab246230, Zm00023ab265480, Zm00023ab359210

Pathway name: L-aspartate degradation I

Identifier: ASPARTATE-DEG1-PWY
Pathway class: L-aspartate Degradation
Evidence in the reference record: computational

Summary (from the reference record of this pathway):
In prokaryotes and eukaryotes the four-carbon amino acid aspartate is converted to the corresponding keto acid oxaloacetate by transamination using α-ketoglutarate as acceptor of the amino group. This reversible reaction also biosynthesizes aspartate (see pathway L-aspartate biosynthesis). Oxaloacetate is a tricarboxylic acid (TCA) cycle intermediate, as shown in the pathway link. Oxaloacetate can also be converted by phosphoenolpyruvate carboxykinase to phosphoenolpyruvate for use in gluconeogenesis (see pathway gluconeogenesis I). Aspartate is therefore a link between amino acid and carbohydrate metabolism. In addition, aspartate is a precursor for the biosynthesis of many other compounds including lysine, threonine, methionine and NAD+ (see aspartate superpathway and L-aspartate biosynthesis).

There are also several other routes for aspartate degradation. In mammals and most land vertebrates, aspartate can be degraded by entering the urea cycle at the point of citrulline, and is ultimately converted to fumarate (see pathway urea cycle). In another eukaryotic route, aspartate is degraded to malate as part of the reversible malate-aspartate shuttle found in liver, heart and kidney. This is one of several shuttle mechanisms used to transfer electrons from cytosolic NADH produced by glycolysis into the mitochondrion, because NADH itself cannot cross the inner mitochondrial membrane (see pathway L-aspartate degradation II). In prokaryotes, aspartate can be degraded to fumarate by aspartate ammonia-lyase (see pathway L-glutamate degradation II). [Voet04] [Gottschalk86] [Salway04a]
